D-ribose degradation in Cyanidioschyzon merolae strain 10D

Class: Carbohydrate metabolism. Proteins placed by automatic annotation (unreviewed entries).

Sub-pathway: D-ribose 5-phosphate from beta-D-ribopyranose
Step 2 of 2: ribokinase (EC 2.7.1.15). Genes: CYME_CMI123C (M1V541)
  D-ribose + ATP = D-ribose 5-phosphate + ADP + H(+) [RHEA:13697]
